A KEGG organism pathway
Organism: Rhipicephalus sanguineus (brown dog tick) (Eukaryotes > Animals > other Arthropods > Chelicerates)
Genes are placed on KEGG's reference pathway by orthology. The organism may not use every step.

Reaction sequence 1:
(1) 3-Phospho-D-glycerate <=> 3-Phosphonooxypyruvate. 3-Phospho-D-glycerate + NAD+ <=> 3-Phosphonooxypyruvate + NADH + H+ (R01513, EC 1.1.1.95). Catalysed by D-3-phosphoglycerate dehydrogenase / 2-oxoglutarate reductase: 119387197.
(2) 3-Phosphonooxypyruvate <=> O-Phospho-L-serine. O-Phospho-L-serine + 2-Oxoglutarate <=> 3-Phosphonooxypyruvate + L-Glutamate (R04173, EC 2.6.1.52). Catalysed by phosphoserine aminotransferase: 119394103.
(3) O-Phospho-L-serine => L-Serine. O-Phospho-L-serine + H2O <=> L-Serine + Orthophosphate (R00582, EC 3.1.3.3). Catalysed by phosphoserine phosphatase: aay (119389331).

Reaction sequence 2:
(1) Choline => Betaine aldehyde. Choline + Acceptor <=> Betaine aldehyde + Reduced acceptor (R01025, EC 1.1.99.1). Catalysed by choline dehydrogenase: 119391876.
(2) Betaine aldehyde => Betaine. Betaine aldehyde + NAD+ + H2O <=> Betaine + NADH + 2 H+ (R02565, EC 1.2.1.8). Catalysed by aldehyde dehydrogenase family 7 member A1: Aldh7A1 (119389294). Alternatively: Betaine aldehyde + NADP+ + H2O <=> Betaine + NADPH + 2 H+ (R02566, EC 1.2.1.8). Catalysed by aldehyde dehydrogenase family 7 member A1: Aldh7A1.

Reaction sequence 3:
(1) Glycine + Lipoylprotein <=> [Protein]-S8-aminomethyldihydrolipoyllysine + CO2 (R03425, EC 1.4.4.2). Catalysed by glycine cleavage system P protein (glycine dehydrogenase): 119405269.
(2) [Protein]-S8-aminomethyldihydrolipoyllysine + Tetrahydrofolate <=> Dihydrolipoylprotein + 5,10-Methylenetetrahydrofolate + Ammonia (R04125, EC 2.1.2.10). Catalysed by glycine cleavage system T protein (aminomethyltransferase): 119406851.
(3) Dihydrolipoylprotein => Lipoylprotein. Dihydrolipoylprotein + NAD+ <=> Lipoylprotein + NADH + H+ (R03815, EC 1.8.1.4). Catalysed by dihydrolipoyl dehydrogenase: 119396532.
(4) From the substrate of step 2: Glycine + Tetrahydrofolate => Ammonia + 5,10-Methylenetetrahydrofolate. Glycine + Tetrahydrofolate + NAD+ <=> 5,10-Methylenetetrahydrofolate + Ammonia + CO2 + NADH + H+ (R01221, EC 1.4.1.27). Catalysed by glycine cleavage system P protein (glycine dehydrogenase): 119405269; dihydrolipoyl dehydrogenase: 119396532; glycine cleavage system T protein (aminomethyltransferase): 119406851; glycine cleavage system H protein: ppl (119374221).

Reaction sequence 4:
(1) Betaine => N,N-Dimethylglycine. Betaine + L-Homocysteine <=> N,N-Dimethylglycine + L-Methionine (R02821, EC 2.1.1.5). Catalysed by betaine-homocysteine S-methyltransferase: 119387357, 119387358.
(2) N,N-Dimethylglycine => Sarcosine. N,N-Dimethylglycine + Tetrahydrofolate + Electron-transferring flavoprotein <=> Sarcosine + 5,10-Methylenetetrahydrofolate + Reduced electron-transferring flavoprotein (R01565, EC 1.5.8.4). Catalysed by dimethylglycine dehydrogenase: 119387354, 119387359.
(3) Sarcosine => Glycine. Sarcosine + Tetrahydrofolate + Electron-transferring flavoprotein <=> Glycine + 5,10-Methylenetetrahydrofolate + Reduced electron-transferring flavoprotein (R00611, EC 1.5.8.3). Catalysed by sarcosine dehydrogenase: Sardh (119394083).

Reaction sequence 5:
(1) L-Serine + L-Homocysteine => L-Cystathionine. L-Serine + L-Homocysteine <=> L-Cystathionine + H2O (R01290, EC 4.2.1.22). Catalysed by cystathionine beta-synthase: 119376740, 119393202.
(2) L-Cystathionine <=> L-Cysteine. L-Cystathionine + H2O <=> L-Cysteine + Ammonia + 2-Oxobutanoate (R01001, EC 4.4.1.1). Catalysed by cystathionine gamma-lyase: Cth (119405062).

Further reactions:
Glycine <=> L-Serine. 5,10-Methylenetetrahydrofolate + Glycine + H2O <=> Tetrahydrofolate + L-Serine (R00945, EC 2.1.2.1). Catalysed by glycine hydroxymethyltransferase: 119393752, Shmt (119399944).
L-Serine => Pyruvate. L-Serine <=> Pyruvate + Ammonia (R00220, EC 4.3.1.17, 4.3.1.19). Catalysed by L-serine/L-threonine ammonia-lyase: 125758833.
L-Threonine <=> Glycine. L-Threonine <=> Glycine + Acetaldehyde (R00751, EC 4.1.2.48). Catalysed by threonine aldolase: 119399058, 119400012, 119400013.
Glycine => Glyoxylate. Glycine + H2O + Oxygen <=> Glyoxylate + Ammonia + Hydrogen peroxide (R00366, EC 1.4.3.3). Catalysed by D-amino-acid oxidase: 119372508, 119372509, 119372510.
Glycine <=> Sarcosine. S-Adenosyl-L-methionine + Glycine <=> S-Adenosyl-L-homocysteine + Sarcosine (R00367, EC 2.1.1.20). Catalysed by glycine N-methyltransferase: 119374547.
Glycine <=> L-2-Amino-3-oxobutanoic acid. Acetyl-CoA + Glycine <=> CoA + L-2-Amino-3-oxobutanoic acid (R00371, EC 2.3.1.29). Catalysed by glycine C-acetyltransferase: 119378050, Gcat (119386546).
Aminoacetone => Methylglyoxal. Aminoacetone + H2O + Oxygen <=> Methylglyoxal + Ammonia + Hydrogen peroxide (R02529, EC 1.4.3.4). Catalysed by monoamine oxidase: 119387838, 119387870, 119393165.
Glycine <=> Glyoxylate. Glycine + 2-Oxoglutarate <=> Glyoxylate + L-Glutamate (R00372, EC 2.6.1.44). Catalysed by alanine-glyoxylate transaminase / (R)-3-amino-2-methylpropionate-pyruvate transaminase: 119404549.
Glycine <=> L-Allothreonine. L-Allothreonine <=> Glycine + Acetaldehyde (R06171, EC 4.1.2.48). Catalysed by threonine aldolase: 119399058, 119400012, 119400013.
L-Threonine => 2-Oxobutanoate. L-Threonine <=> 2-Oxobutanoate + Ammonia (R00996, EC 4.3.1.19). Catalysed by L-serine/L-threonine ammonia-lyase: 125758833.
L-Threonine => L-2-Amino-3-oxobutanoic acid. L-Threonine + NAD+ <=> L-2-Amino-3-oxobutanoic acid + NADH + H+ (R01465, EC 1.1.1.103). Catalysed by threonine 3-dehydrogenase: Tdh (119372497).
L-Serine => L-Cysteine. L-Serine + Hydrogen sulfide <=> L-Cysteine + H2O (R00891, EC 4.2.1.22). Catalysed by cystathionine beta-synthase: 119376740, 119393202.
D-Glycerate <=> Hydroxypyruvate. D-Glycerate + NAD+ <=> Hydroxypyruvate + NADH + H+ (R01388, EC 1.1.1.81). Catalysed by glyoxylate/hydroxypyruvate reductase: 119374428, 119397639, 119401670.
D-Glycerate <=> Hydroxypyruvate. D-Glycerate + NADP+ <=> Hydroxypyruvate + NADPH + H+ (R01392, EC 1.1.1.79, 1.1.1.81). Catalysed by glyoxylate/hydroxypyruvate reductase: 119374428, 119397639, 119401670.
D-Glycerate => 2-Phospho-D-glycerate. D-Glycerate + ATP <=> 2-Phospho-D-glycerate + ADP (R08572, EC 2.7.1.165). Catalysed by glycerate 2-kinase: 119395606.
2-Phospho-D-glycerate <=> 3-Phospho-D-glycerate (R01518, EC 5.4.2.12). Catalysed by 2,3-bisphosphoglycerate-independent phosphoglycerate mutase: 119390231.

The pathway described above: Glycine, serine and threonine metabolism - Rhipicephalus sanguineus (brown dog tick)
KEGG pathway rsan00260
Class: Metabolism > Amino acid metabolism

Serine is derived from 3-phospho-D-glycerate, an intermediate of glycolysis, and glycine is derived from serine. Threonine is an essential amino acid, which animals cannot synthesize. In bacteria and plants, threonine is derived from aspartate.

Modules complete in this genome:
Serine biosynthesis, glycerate-3P => serine (M00020)
Cysteine biosynthesis, homocysteine + serine => cysteine (M00338)
Betaine biosynthesis, choline => betaine (M00555)
Glycine cleavage system (M00621)
Betaine metabolism, animals, betaine => glycine (M00974)
